Organism: Dyella solisilvae. Proteins placed by automatic annotation (unreviewed entries).

Sub-pathway: isocitrate from oxaloacetate
Step 1 of 2: citrate synthase (unknown stereospecificity) (EC 2.3.3.16); citrate (Si)-synthase (EC 2.3.3.1). Genes: DVT68_07980 (A0A370K769)
  oxaloacetate + acetyl-CoA + H2O = citrate + CoA + H(+) [RHEA:16845]
Step 1 of 2: citrate synthase (unknown stereospecificity) (EC 2.3.3.16); citrate (Si)-synthase (EC 2.3.3.1); 2-methylcitrate synthase (EC 2.3.3.5). Genes: DVT68_13420 (A0A370K6I7)
  oxaloacetate + acetyl-CoA + H2O = citrate + CoA + H(+) [RHEA:16845]
  propanoyl-CoA + oxaloacetate + H2O = (2S,3S)-2-methylcitrate + CoA + H(+) [RHEA:23780]
Step 2 of 2: aconitate hydratase (EC 4.2.1.3). Genes: acnA (DVT68_01020, A0A370KA02)
  citrate = D-threo-isocitrate [RHEA:10336]
Step 2 of 2: aconitate hydratase (EC 4.2.1.3); 2-methylisocitrate dehydratase (EC 4.2.1.99). Genes: DVT68_01015 (A0A370K9Z5)
  citrate = D-threo-isocitrate [RHEA:10336]
  (2S,3R)-3-hydroxybutane-1,2,3-tricarboxylate = 2-methyl-cis-aconitate + H2O [RHEA:17941]

Sub-pathway: succinate from succinyl-CoA (ligase route)
Step 1 of 1: succinate--CoA ligase (ADP-forming) (EC 6.2.1.5); succinate--CoA ligase (GDP-forming) (EC 6.2.1.4). Genes: sucD (DVT68_06040, A0A370KCK2), sucC (DVT68_06045, A0A370KCL9)
  succinate + ATP + CoA = succinyl-CoA + ADP + phosphate [RHEA:17661]
  GTP + succinate + CoA = succinyl-CoA + GDP + phosphate [RHEA:22120]

Sub-pathway: fumarate from succinate (eukaryal route)
Step 1 of 1: succinate dehydrogenase (EC 1.3.5.1). Genes: DVT68_02070 (A0A370KAH5)
  a quinone + succinate = fumarate + a quinol [RHEA:40523]

Sub-pathway: (S)-malate from fumarate
Step 1 of 1: fumarate hydratase (EC 4.2.1.2). Genes: fumC (DVT68_01595, A0A370KA95)
  (S)-malate = fumarate + H2O [RHEA:12460]

Not placed at a step:
Other members. Genes: DVT68_13410 (A0A370K5Z9), sdhD (DVT68_02075, A0A370KAI5)

Pathway: tricarboxylic acid cycle (carbohydrate metabolism) in Dyella solisilvae.
